Porphyrin and chlorophyll metabolism in Lelliottia amnigena
Subsystem of Lelliottia_amnigena_S13_bc13__testmultiplegenomes_RAST_fbamodel_SEED_model (TheMEMOLab/SalmonMicrobialGenomeAtlas_SMGA), a genome-scale metabolic model of Lelliottia amnigena. It holds 22 reactions and 17 genes.
The model file names no subsystems; reactions are grouped by the subsystem or pathway that their identifiers have in BiGG, VMH, KEGG or MetaCyc, so a group may be only a fragment of its pathway.

- 4 H+ + UroporphyrinogenI → 4 CO2 + CoproporphyrinogenI in the cytosol_0. Uroporphyrinogen I carboxy-lyase (EC 4.1.1.37), encoded by Lelliottia_amnigena_S13_bc13__testmultiplegenomes.RAST.CDS.3604.
- ATP + H+ + Cob(I)yrinate diamide → Triphosphate + Adenosyl cobyrinate diamide in the cytosol_0. ATP:cob(I)yrinic acid-a,c-diamide Cobeta-adenosyltransferase (EC 2.5.1.17), encoded by Lelliottia_amnigena_S13_bc13__testmultiplegenomes.RAST.CDS.1075.
- 2 5-Aminolevulinate → 2 H2O + H+ + Porphobilinogen in the cytosol_0. 5 aminolevulinate hydro lyase adding 5 aminolevulinate and cyclizing porphobilinogen forming (EC 4.2.1.24), encoded by Lelliottia_amnigena_S13_bc13__testmultiplegenomes.RAST.CDS.2942.
- H2O + 4 Porphobilinogen → 4 NH3 + Hydroxymethylbilane in the cytosol_0. porphobilinogen 4 2 carboxyethyl 3 carboxymethylpyrrol 2 ylmethyltransferase hydrolysing (EC 2.5.1.61, 4.3.1.8), encoded by Lelliottia_amnigena_S13_bc13__testmultiplegenomes.RAST.CDS.4071.
- Hydroxymethylbilane ⇌ H2O + UroporphyrinogenIII in the cytosol_0. Hydroxymethylbilane hydro-lyase(cyclizing) (EC 4.2.1.75), encoded by Lelliottia_amnigena_S13_bc13__testmultiplegenomes.RAST.CDS.4070.
- 4 H+ + UroporphyrinogenIII → 4 CO2 + CoproporphyrinogenIII in the cytosol_0. Uroporphyrinogen-III carboxy-lyase (EC 4.1.1.37), encoded by Lelliottia_amnigena_S13_bc13__testmultiplegenomes.RAST.CDS.3604.
- 2 S-Adenosyl-L-methionine + CoproporphyrinogenIII → 2 CO2 + 2 L-Methionine + ProtoporphyrinogenIX + 2 5'-Deoxyadenosine in the cytosol_0. coproporphyrinogen III S adenosyl L methionine oxidoreductasedecarboxylating (EC 1.3.98.3, 1.3.99.22), encoded by Lelliottia_amnigena_S13_bc13__testmultiplegenomes.RAST.CDS.3920 or Lelliottia_amnigena_S13_bc13__testmultiplegenomes.RAST.CDS.3919.
- O2 + 2 H+ + CoproporphyrinogenIII → 2 H2O + 2 CO2 + ProtoporphyrinogenIX in the cytosol_0. Coproporphyrinogen:oxygen oxidoreductase(decarboxylating) (EC 1.3.3.3), encoded by Lelliottia_amnigena_S13_bc13__testmultiplegenomes.RAST.CDS.147.
- NAD + Precorrin 2 ⇌ NADH + 2 H+ + Sirohydrochlorin in the cytosol_0. S-Adenosyl-L-methionine:uroporphyrin-III C-methyltransferase (EC 1.3.1.76), encoded by Lelliottia_amnigena_S13_bc13__testmultiplegenomes.RAST.CDS.4301.
- 2 H+ + Siroheme ⇌ Sirohydrochlorin + Fe2+ in the cytosol_0. S-Adenosyl-L-methionine:uroporphyrin-III C-methyltransferase (EC 4.99.1.4), encoded by Lelliottia_amnigena_S13_bc13__testmultiplegenomes.RAST.CDS.4301.
- Protoporphyrin + Fe2+ ⇌ Heme + 2 H+ in the cytosol_0. protoheme ferro lyase protoporphyrin forming (EC 4.99.1.1), encoded by (Lelliottia_amnigena_S13_bc13__testmultiplegenomes.RAST.CDS.2154 or Lelliottia_amnigena_S13_bc13__testmultiplegenomes.RAST.CDS.2155) or Lelliottia_amnigena_S13_bc13__testmultiplegenomes.RAST.CDS.2790.
- H2O + Heme + Farnesyldiphosphate → PPi + H+ + hemeO in the cytosol_0. protoheme IX farnesyltransferase (EC 2.5.1.-), encoded by Lelliottia_amnigena_S13_bc13__testmultiplegenomes.RAST.CDS.2876 or Lelliottia_amnigena_S13_bc13__testmultiplegenomes.RAST.CDS.2875.
- O2 + 4 H+ + 4 Fe2+ → 2 H2O + 4 fe3 in the cytosol_0. Fe(II):oxygen oxidoreductase (EC 1.16.3.1), encoded by Lelliottia_amnigena_S13_bc13__testmultiplegenomes.RAST.CDS.4349.
- 5-Aminolevulinate ⇌ L-Glutamate1-semialdehyde in the cytosol_0. (S)-4-Amino-5-oxopentanoate 4,5-aminomutase (EC 5.4.3.8), encoded by Lelliottia_amnigena_S13_bc13__testmultiplegenomes.RAST.CDS.3057.
- ATP + H+ + Cobinamide → Triphosphate + Adenosyl cobinamide in the cytosol_0. ATP:cobinamide Cobeta-adenosyltransferase (EC 2.5.1.17), encoded by Lelliottia_amnigena_S13_bc13__testmultiplegenomes.RAST.CDS.1075.
- ATP + Adenosyl cobinamide → ADP + H+ + Adenosyl cobinamide phosphate in the cytosol_0. Adenosyl cobinamide kinase (EC 2.7.1.156), encoded by Lelliottia_amnigena_S13_bc13__testmultiplegenomes.RAST.CDS.2064.
- GTP + Adenosyl cobinamide phosphate → PPi + H+ + Adenosylcobinamide-GDP in the cytosol_0. Adenosyl cobinamide phosphate guanyltransferase (EC 2.7.7.62), encoded by unknown gene.
- Adenosylcobinamide-GDP + alpha-Ribazole → H+ + GMP + Calomide in the cytosol_0. Adenosylcobalamin 5'-phosphate synthase (EC 2.7.8.26), encoded by unknown gene.
- GTP + Adenosyl cobinamide → GDP + H+ + Adenosyl cobinamide phosphate in the cytosol_0. rxn04413 (EC 2.7.1.156), encoded by Lelliottia_amnigena_S13_bc13__testmultiplegenomes.RAST.CDS.2064.
- ATP + Cbl → Calomide + Triphosphate in the cytosol_0. ATP:cob(I)alamin Co-beta-adenosyltransferase (EC 2.5.1.17), encoded by Lelliottia_amnigena_S13_bc13__testmultiplegenomes.RAST.CDS.1075.
- Dimethylbenzimidazole + Nicotinate ribonucleotide → H+ + Niacin + alpha-Ribazole 5'-phosphate in the cytosol_0. Nicotinate nucleotide dimethylbenzimidazole phospho D ribosyltransferase (EC 2.4.2.21), encoded by unknown gene.
- alpha-Ribazole 5'-phosphate + H2O → Phosphate + alpha-Ribazole in the cytosol_0. alpha-ribazole 5-phosphate phosphatase (EC 3.1.3.73), encoded by unknown gene.

Genes: Lelliottia_amnigena_S13_bc13__testmultiplegenomes.RAST.CDS.2154, Lelliottia_amnigena_S13_bc13__testmultiplegenomes.RAST.CDS.2155, Lelliottia_amnigena_S13_bc13__testmultiplegenomes.RAST.CDS.2790, Lelliottia_amnigena_S13_bc13__testmultiplegenomes.RAST.CDS.3604, Lelliottia_amnigena_S13_bc13__testmultiplegenomes.RAST.CDS.4071, Lelliottia_amnigena_S13_bc13__testmultiplegenomes.RAST.CDS.4070, Lelliottia_amnigena_S13_bc13__testmultiplegenomes.RAST.CDS.1075, Lelliottia_amnigena_S13_bc13__testmultiplegenomes.RAST.CDS.2876, Lelliottia_amnigena_S13_bc13__testmultiplegenomes.RAST.CDS.2875, Lelliottia_amnigena_S13_bc13__testmultiplegenomes.RAST.CDS.2942, Lelliottia_amnigena_S13_bc13__testmultiplegenomes.RAST.CDS.4301, Lelliottia_amnigena_S13_bc13__testmultiplegenomes.RAST.CDS.2064, Lelliottia_amnigena_S13_bc13__testmultiplegenomes.RAST.CDS.3057, Lelliottia_amnigena_S13_bc13__testmultiplegenomes.RAST.CDS.3920, Lelliottia_amnigena_S13_bc13__testmultiplegenomes.RAST.CDS.3919, Lelliottia_amnigena_S13_bc13__testmultiplegenomes.RAST.CDS.147, Lelliottia_amnigena_S13_bc13__testmultiplegenomes.RAST.CDS.4349